Organism: Chenopodium quinoa
Source: MapMan bin assignment (MapMan store resource 546)

Genes assigned to this bin (1):
- yp_009561123.1

MapMan bin: Cellular respiration > oxidative phosphorylation > cytochrome c oxidase complex > core components > component COX2
Identifier: 2.4.5.1.2
Parent bin: Cellular respiration > oxidative phosphorylation > cytochrome c oxidase complex > core components
